PRTG
Organism: Macaca mulatta

Ligands in cell-cell communication lists:
- DNAJB11: listed by ConnectomeDB2025; inferred from the human pair; PMID 20335479
- WFIKKN2: listed by ConnectomeDB2025; inferred from the human pair; PMID 32822567, 37398498